# Selenocompound metabolism - Candidatus Rhabdochlamydia oedothoracis
KEGG pathway rhaw00450
Organism: Candidatus Rhabdochlamydia oedothoracis (Prokaryotes > Bacteria > Chlamydiota > Rhabdochlamydia)
Derived from the reference map by orthology, which does not show that the pathway is active here.
Class: Metabolism > Metabolism of other amino acids

[Reactions]
L-Selenocysteine => L-Alanine + Hydrogen selenide. L-Selenocysteine + Reduced acceptor <=> Hydrogen selenide + L-Alanine + Acceptor (R03599, EC 4.4.1.16). Catalysed by cysteine desulfurase / selenocysteine lyase: RHABOEDO_000326.
L-Selenomethionine => Selenomethionyl-tRNA(Met). ATP + L-Selenomethionine + tRNA(Met) <=> AMP + Diphosphate + Selenomethionyl-tRNA(Met) (R04773, EC 6.1.1.10). Catalysed by methionyl-tRNA synthetase: RHABOEDO_000712.
Selenite => Hydrogen selenide. Hydrogen selenide + 3 NADP+ + 3 H2O <=> Selenite + 3 NADPH + 5 H+ (R03596, EC 1.8.1.9). Catalysed by thioredoxin reductase (NADPH): RHABOEDO_000311, RHABOEDO_000774.
Methylselenic acid => Methaneselenol. 2 NADPH + 2 H+ + Methylselenic acid <=> 2 NADP+ + 2 H2O + Methaneselenol (R09372, EC 1.8.1.9). Catalysed by thioredoxin reductase (NADPH): RHABOEDO_000311, RHABOEDO_000774.
